Organism: Actinoplanes friuliensis DSM 7358. Proteins placed by automatic annotation (unreviewed entries).

Sub-pathway: (S)-allantoin from urate
Step 1 of 3: factor independent urate hydroxylase (EC 1.7.3.3). Genes: AFR_31535 (U5W6F0)
  urate + O2 + H2O = 5-hydroxyisourate + H2O2 [RHEA:21368]

Pathway: urate degradation (purine metabolism) in Actinoplanes friuliensis DSM 7358.
